Organism: Roseovarius indicus. Proteins placed by automatic annotation (unreviewed entries).

Sub-pathway: protein N(6)-(lipoyl)lysine from octanoyl-[acyl-carrier-protein]
Step 1 of 2: lipoyl(octanoyl) transferase (EC 2.3.1.181). Genes: lipB (XM52_05465, A0A0T5PDW3)
  octanoyl-[ACP] + L-lysyl-[protein] = N(6)-octanoyl-L-lysyl-[protein] + holo-[ACP] + H(+) [RHEA:17665]
Step 2 of 2: lipoyl synthase (EC 2.8.1.8). Genes: lipA (XM52_08395, A0A0T5PAZ4)
  [[Fe-S] cluster scaffold protein carrying a second [4Fe-4S](2+) cluster] + N(6)-octanoyl-L-lysyl-[protein] + 2 oxidized [2Fe-2S]-[ferredoxin] + 2 S-adenosyl-L-methionine + 4 H(+) = [[Fe-S] cluster scaffold protein] + N(6)-[(R)-dihydrolipoyl]-L-lysyl-[protein] + 4 Fe(3+) + 2 hydrogen sulfide + 2 5'-deoxyadenosine + 2 L-methionine + 2 reduced [2Fe-2S]-[ferredoxin] [RHEA:16585]

Pathway: protein lipoylation via endogenous pathway (protein modification) in Roseovarius indicus.
